# Terpenoid backbone biosynthesis - Methanobacterium congolense
KEGG pathway mcub00900
Organism: Methanobacterium congolense (Prokaryotes > Archaea > Methanobacteriota > Methanobacterium)
The steps and any description are KEGG's general ones. This genome's genes are matched to them by orthology.
Class: Metabolism > Metabolism of terpenoids and polyketides

Terpenoids, also known as isoprenoids, are a large class of natural products consisting of isoprene (C5) units. There are two biosynthetic pathways, the mevalonate pathway and the non-mevalonate pathway or the MEP/DOXP pathway, for the terpenoid building blocks: isopentenyl diphosphate (IPP) and dimethylallyl diphosphate (DMAPP). The action of prenyltransferases then generates higher-order building blocks: geranyl diphosphate (GPP), farsenyl diphosphate (FPP), and geranylgeranyl diphosphate (GGPP), which are the precursors of monoterpenoids (C10), sesquiterpenoids (C15), and diterpenoids (C20), respectively. Condensation of these building blocks gives rise to the precursors of sterols (C30) and carotenoids (C40). The MEP/DOXP pathway is absent in higher animals and fungi, but in green plants the MEP/DOXP and mevalonate pathways co-exist in separate cellular compartments. The MEP/DOXP pathway, operating in the plastids, is responsible for the formation of essential oil monoterpenes and linalyl acetate, some sesquiterpenes, diterpenes, and carotenoids and phytol. The mevalonate pathway, operating in the cytosol, gives rise to triterpenes, sterols, and most sesquiterpenes.

## C5 isoprenoid biosynthesis, mevalonate pathway, archaea (module M00849, complete in this genome)
1) Acetyl-CoA <=> Acetoacetyl-CoA. 2 Acetyl-CoA <=> CoA + Acetoacetyl-CoA (R00238, EC 2.3.1.9). Catalysed by acetyl-CoA C-acetyltransferase: MCBB_0925.
2) Acetoacetyl-CoA + Acetyl-CoA => (S)-3-Hydroxy-3-methylglutaryl-CoA. (S)-3-Hydroxy-3-methylglutaryl-CoA + CoA <=> Acetyl-CoA + H2O + Acetoacetyl-CoA (R01978, EC 2.3.3.10). Catalysed by hydroxymethylglutaryl-CoA synthase: MCBB_0924.
3) (S)-3-Hydroxy-3-methylglutaryl-CoA => (R)-Mevalonate. (R)-Mevalonate + CoA + 2 NADP+ <=> (S)-3-Hydroxy-3-methylglutaryl-CoA + 2 NADPH + 2 H+ (R02082, EC 1.1.1.34). Catalysed by hydroxymethylglutaryl-CoA reductase (NADPH): hmgA (MCBB_1594).
4) (R)-Mevalonate => (R)-5-Phosphomevalonate. ATP + (R)-Mevalonate <=> ADP + (R)-5-Phosphomevalonate (R02245, EC 2.7.1.36). Catalysed by mevalonate kinase: mvk (MCBB_1338).
5) (R)-5-Phosphomevalonate => trans-Anhydromevalonate 5-phosphate. (R)-5-Phosphomevalonate <=> trans-Anhydromevalonate 5-phosphate + H2O (R12894, EC 4.2.1.182). Catalysed by phosphomecalonate degydratase small subunit: MCBB_0100; phosphomecalonate degydratase large subunit: MCBB_2333.
6) trans-Anhydromevalonate 5-phosphate => Isopentenyl phosphate. trans-Anhydromevalonate 5-phosphate <=> Isopentenyl phosphate + CO2 (R12895, EC 4.1.1.126). Catalysed by flavin prenyltransferase: ubiX (MCBB_1202); anhydromevalonate phosphate decarboxylase: MCBB_2229.
7) From the product of step 3: (R)-Mevalonate => (R)-Mevalonate 3-phosphate. Reaction R10779. No gene is listed for this step.
8) (R)-Mevalonate 3-phosphate => (R)-Mevalonate 3,5-bisphosphate. Reaction R10780. No gene is listed for this step.
9) (R)-Mevalonate 3,5-bisphosphate => Isopentenyl phosphate. Reaction R10781. No gene is listed for this step.
10) Isopentenyl phosphate => Isopentenyl diphosphate. ATP + Isopentenyl phosphate <=> ADP + Isopentenyl diphosphate (R10093, EC 2.7.4.26). Catalysed by isopentenyl phosphate kinase: MCBB_1337.
11) Isopentenyl diphosphate <=> Dimethylallyl diphosphate (R01123, EC 5.3.3.2). Catalysed by isopentenyl-diphosphate Delta-isomerase: fni (MCBB_1336).

## C10-C20 isoprenoid biosynthesis, bacteria (module M00364, complete in this genome)
1) Dimethylallyl diphosphate + Isopentenyl diphosphate => Geranyl diphosphate. Dimethylallyl diphosphate + Isopentenyl diphosphate <=> Diphosphate + Geranyl diphosphate (R01658, EC 2.5.1.1). Catalysed by geranylgeranyl diphosphate synthase, type I: idsA (MCBB_1334).
2) Geranyl diphosphate + Isopentenyl diphosphate => trans,trans-Farnesyl diphosphate. Geranyl diphosphate + Isopentenyl diphosphate <=> Diphosphate + trans,trans-Farnesyl diphosphate (R02003, EC 2.5.1.10). Catalysed by geranylgeranyl diphosphate synthase, type I: idsA.
3) trans,trans-Farnesyl diphosphate + Isopentenyl diphosphate => Geranylgeranyl diphosphate. trans,trans-Farnesyl diphosphate + Isopentenyl diphosphate <=> Diphosphate + Geranylgeranyl diphosphate (R02061, EC 2.5.1.29). Catalysed by geranylgeranyl diphosphate synthase, type I: idsA.

## Further reactions
  Geranylgeranyl diphosphate => tritrans,heptacis-Undecaprenyl diphosphate. Geranylgeranyl diphosphate + 7 Isopentenyl diphosphate <=> 7 Diphosphate + tritrans,heptacis-Undecaprenyl diphosphate (R09730, EC 2.5.1.89). Catalysed by tritrans,polycis-undecaprenyl-diphosphate synthase [geranylgeranyl-diphosphate specific]: uppS (MCBB_0494).

## Modules complete in this genome
  C10-C20 isoprenoid biosynthesis, bacteria (M00364)
  C10-C20 isoprenoid biosynthesis, archaea (M00365)
  C5 isoprenoid biosynthesis, mevalonate pathway, archaea (M00849)
